Purine metabolism in Haemonchus contortus
Subsystem of L2_c (haecon-GEM), a genome-scale metabolic model of Haemonchus contortus. It holds 11 reactions and 19 genes.

reaction | equation | compartment | EC | gene rule | PMID
ATP:AMP phosphotransferase | AMP + ATP → 2 ADP | cytosol | 2.7.4.3 | V3C99_002203 or V3C99_006326 or V3C99_012451 or V3C99_013668 or V3C99_013669 or V3C99_013678 or V3C99_018843 | -
ATP:AMP phosphotransferase | AMP + ATP → 2 ADP | mitochondria | 2.7.4.3 | V3C99_002203 or V3C99_006326 or V3C99_012451 or V3C99_013668 or V3C99_013669 or V3C99_013678 or V3C99_018843 | -
adenosine 5'-monophosphate phosphohydrolase | AMP + H2O → adenosine + Pi | cytosol | 3.1.3.5 | V3C99_002548 or V3C99_005535 or V3C99_017395 | -
ATP:GMP phosphotransferase | ATP + GMP → ADP + GDP | mitochondria | 2.7.4.8 | V3C99_006308 | -
Xanthosine-5'-phosphate:ammonia ligase (AMP-forming) | ATP + NH3 + xanthosine-5-phosphate → AMP + GMP + H+ + PPi | cytosol | 6.3.4.1 | V3C99_013359 | -
Deoxyguanosine:orthophosphate ribosyltransferase | deoxyguanosine + Pi → 2-deoxy-D-ribose-1-phosphate + guanine | cytosol | 2.4.2.1, 2.4.2.4 | V3C99_008499 | -
Guanine aminohydrolase | guanine + H2O → NH3 + xanthine | cytosol | 3.5.4.3 | V3C99_008033 | -
xanthosine:orthophosphate ribosyltransferase | Pi + xanthosine ⇌ ribose-1-phosphate + xanthine | cytosol | 2.4.2.1 | V3C99_008499 | -
2'-deoxyadenosine 5'-triphosphate:oxydized-thioredoxin 2'-oxidoreductase | ATP + thioredoxin → dATP + H2O + oxidized thioredoxin | cytosol | 1.17.4.1 | (V3C99_000041 and V3C99_001910 and V3C99_014447) or (V3C99_000041 and V3C99_001910) | -
2'-deoxyguanosine 5'-triphosphate:oxydized-thioredoxin 2'-oxidoreductase | GTP + thioredoxin → dGTP + H2O + oxidized thioredoxin | cytosol | 1.17.4.1 | (V3C99_000041 and V3C99_001910 and V3C99_014447) or (V3C99_000041 and V3C99_001910) | -
MAR06603 | H2O2 + urate ⇌ alloxan + 2 H+ + urea | extracellular | 1.11.1.7 | V3C99_007942 or V3C99_015853 | -